Selenocysteinyl-tRNA(Sec) biosynthesis in Buphagus erythrorhynchus

Class: Aminoacyl-tRNA biosynthesis. Proteins placed by automatic annotation (unreviewed entries).

Sub-pathway: selenocysteinyl-tRNA(Sec) from L-seryl-tRNA(Sec) (archaeal/eukaryal route)
Step 2 of 2: O-phospho-L-seryl-tRNA(Sec):L-selenocysteinyl-tRNA synthase (EC 2.9.1.2). Genes: Sepsecs (BUPERY_R02632, A0A7L3GWY3)
  O-phospho-L-seryl-tRNA(Sec) + selenophosphate + H2O = L-selenocysteinyl-tRNA(Sec) + 2 phosphate [RHEA:25041]
